# Vesicle trafficking > Coat protein I (COPI) coatomer machinery > coat protein complex > epsilon subunit

Organism: Galdieria sulphuraria
Source: MapMan bin assignment (Mercator4 X4, Ensembl Plants 39)

Genes assigned to this bin (1):
- Gasu_13450 (transcription initiation factor TFIIH subunit H4)

Identifier: 22.3.1.3
Parent bin: Vesicle trafficking > Coat protein I (COPI) coatomer machinery > coat protein complex
